A KEGG organism pathway
Organism: Streptomyces rochei (Prokaryotes > Bacteria > Actinomycetota > Streptomyces)
Projected from a reference pathway through KEGG orthologs, so not all of it need apply to this organism.

## Reactions
Dolichyl phosphate D-mannose + [Protein]-L-serine <=> Dolichyl phosphate + G13027 (R07620, EC 2.4.1.109). Catalysed by dolichyl-phosphate-mannose-protein mannosyltransferase: SRO_4324.

This pathway is Other types of O-glycan biosynthesis - Streptomyces rochei.
KEGG pathway srj00514
Class: Metabolism > Glycan biosynthesis and metabolism

O-linked glycosylation is the attachment of monosaccharides to the hydroxyl groups of amino acids, mostly serine and threonine, and is found in eukaryotes, archaea and bacteria. O-glycans exhibit diverse types of modifications where the innermost monosaccharide is N-acetylgalactosamine (map00512), mannose in mammals (map00515), and others (this map) including N-acetylglucosamine, fucose, glucose, galactose, mannose in yeast and arabinose in plants.
